D-alanine biosynthesis in Schaedlerella arabinosiphila

Class: Amino-acid biosynthesis. Proteins placed by automatic annotation (unreviewed entries).

Sub-pathway: D-alanine from L-alanine
Step 1 of 1: alanine racemase (EC 5.1.1.1). Genes: vanT (EBB54_07280, A0A426DEM7), alr (EBB54_09470, A0A426DRD2)
  L-alanine = D-alanine [RHEA:20249]
